Organism: Stanieria cyanosphaera PCC 7437, genome GCF_000317575.1 (Cyanobacteriota); 4 of 10 orthologous groups of one pathway present.

- ThrA, Homoserine dehydrogenase (COG0460; EC 1.1.1.3): STA7437_RS04070 (WP_015192106.1, 430 aa)
  (1) L-homoserine + NAD(+) = L-aspartate 4-semialdehyde + NADH + H(+). (2) L-homoserine + NADP(+) = L-aspartate 4-semialdehyde + NADPH + H(+)
- MetH1, Methionine synthase I (cobalamin-dependent), methyltransferase domain (COG0646; EC 2.1.1.13): STA7437_RS21405 (WP_015195480.1, 1189 aa)
  (6S)-5-methyl-5,6,7,8-tetrahydrofolate + L-homocysteine = (6S)-5,6,7,8-tetrahydrofolate + L-methionine
- MetH2, Methionine synthase I, cobalamin-binding domain (COG1410; EC 2.1.1.13): STA7437_RS21405 (WP_015195480.1, 1189 aa)
  (6S)-5-methyl-5,6,7,8-tetrahydrofolate + L-homocysteine = (6S)-5,6,7,8-tetrahydrofolate + L-methionine
- MetK, S-adenosylmethionine synthetase (COG0192; EC 2.5.1.6): STA7437_RS19620 (WP_015195131.1, 417 aa)
  L-methionine + ATP + H2O = S-adenosyl-L-methionine + phosphate + diphosphate
Not found in this genome: MetA (COG1897), MetC (COG0626), MET2 (COG2021), MET17 (COG2873), MetE (COG0620), MetK2 (COG1812)

Pathway or system: Methionine biosynthesis.
